Regulon: LOC106332721 targets (part 1 of 3)
Species: Brassica oleracea
Database: PlantRegMap

Genes with the motif in their promoter (5772):
LOC106313140, LOC106329447, LOC106340389, LOC106341655, LOC106306038, LOC106317522, LOC106321173, LOC106313887, LOC106308811, LOC106310127, LOC106310767, LOC106330162, LOC106324695, LOC106321433, LOC106338640, LOC106307578, LOC106339474, LOC106304273, LOC106301988, LOC106307078, LOC106331434, LOC106315411, LOC106312590, LOC106310957, LOC106324113,
LOC106334940, LOC106318361, LOC106337888, LOC106304290, LOC106339303, LOC106307910, LOC106344248, LOC106314431, LOC106318912, LOC106338214, LOC106331237, LOC106320174, LOC106334903, LOC106334325, LOC106294806, LOC106332513, LOC106326873, LOC106323078, LOC106311518, LOC106304534, LOC106338115, LOC106339197, LOC106342005, LOC106312932, LOC106334630,
LOC106297865, LOC106319320, LOC106293241, LOC106312780, LOC106334910, LOC106297390, LOC106304625, LOC106302853, LOC106306628, LOC106299042, LOC106334846, LOC106298318, LOC106341031, LOC106324018, trnQ, LOC106328028, LOC106327820, LOC106344685, LOC106338143, LOC106324287, LOC106320103, LOC106324526, LOC106333870, LOC106299572, LOC106325544,
LOC106292223, LOC106314656, LOC106336830, LOC106327991, LOC106330182, LOC106314889, LOC106296286, LOC106334003, LOC106297225, LOC106323289, LOC106293864, LOC106332847, LOC106336005, LOC106319522, LOC106304739, LOC106332200, LOC106328998, LOC106315253, LOC106330462, LOC106338315, LOC106320481, LOC106332690, LOC106300036, LOC106327254, LOC106330880,
LOC106317000, LOC106307505, LOC106299821, LOC106292473, LOC106341946, LOC106308019, LOC106328804, LOC106326411, LOC106329101, LOC106293860, LOC106316299, LOC106342634, LOC106341769, LOC106297975, LOC106340382, LOC106296843, LOC106308522, LOC106337126, LOC106327329, LOC106302658, LOC106320869, LOC106299740, LOC106335008, LOC106320345, LOC106333028,
LOC106338667, LOC106324273, LOC106337920, LOC106311716, LOC106318245, LOC106313507, LOC106331541, rpl5, LOC106298529, LOC106320037, LOC106292477, LOC106342508, LOC106337724, LOC106329501, LOC106299643, LOC106318875, LOC106338012, LOC106301628, LOC106299217, LOC106297415, LOC106302437, LOC106298856, LOC106334817, LOC106338966, LOC106344098,
LOC106296934, LOC106319443, LOC106339444, LOC106334949, LOC106328537, LOC106301711, LOC106320823, LOC106321648, LOC106301325, LOC106324553, LOC106301910, LOC106334647, LOC106318537, LOC106305724, LOC106332145, LOC106299175, LOC106340878, LOC106332590, LOC106334298, TRNAV-UAC, LOC106331500, LOC106319021, LOC106319836, LOC106318732, LOC106303200,
LOC106344227, LOC106344570, LOC106332437, LOC106293807, LOC106299848, LOC106303376, LOC106301921, LOC106310744, LOC106295293, LOC106298032, LOC106294103, LOC106304176, LOC106313610, LOC106340800, LOC106340150, LOC106341802, LOC106313207, LOC106337326, LOC106321563, LOC106293528, LOC106306439, LOC106342884, LOC106319036, LOC106330650, LOC106308733,
LOC106314668, LOC106321809, LOC106341291, LOC106323413, LOC106303344, LOC106330649, LOC106342015, LOC106327065, LOC106336036, LOC106321192, LOC106295905, LOC106300423, LOC106319988, LOC106331252, LOC106314057, LOC106307062, LOC106341988, LOC106308391, LOC106318279, LOC106331325, LOC106329068, LOC106337909, LOC106308417, LOC106325189, LOC106305835,
LOC106324479, LOC106301007, LOC106309377, LOC106338949, LOC106323390, TRNAS-AGA, LOC106314853, LOC106326558, LOC106303725, LOC106319831, LOC106329967, LOC106294913, LOC106334529, LOC106307005, LOC106293171, LOC106310944, LOC106309825, LOC106310100, LOC106298296, LOC106305720, LOC106308647, LOC106307166, LOC106316261, LOC106302590, LOC106293481,
LOC106303308, LOC106328593, LOC106338406, LOC106298159, LOC106323405, LOC106324534, LOC106305515, LOC106324292, LOC106320120, LOC106313572, LOC106309212, LOC106333408, LOC106320282, LOC106333795, LOC106308348, LOC106298099, LOC106333294, LOC106307790, LOC106333332, LOC106296095, LOC106303898, LOC106338022, LOC106315335, LOC106302555, LOC106342114,
LOC106324456, LOC106318021, LOC106344884, LOC106336410, LOC106334453, LOC106296368, LOC106330185, LOC106296682, LOC106310650, LOC106341420, LOC106335633, LOC106334014, LOC106295758, LOC106319755, LOC106306696, LOC106309332, LOC106309544, LOC106294100, LOC106300302, LOC106305979, LOC106330712, LOC106326960, LOC106334850, LOC106315971, LOC106314251,
LOC106305824, LOC106295072, LOC106320082, LOC106294566, LOC106324562, LOC106314052, LOC106304725, LOC106326206, LOC106341203, LOC106331487, LOC106326671, LOC106321516, LOC106314012, LOC106339547, LOC106317731, LOC106306793, LOC106302850, LOC106338869, LOC106332268, LOC106325851, LOC106343531, LOC106330898, LOC106299009, LOC106295311, LOC106294970,
LOC106328946, LOC106321794, LOC106306584, LOC106300672, LOC106329269, LOC106298211, LOC106324979, LOC106315128, LOC106308402, LOC106338884, LOC106310016, LOC106326932, LOC106312289, LOC106343171, LOC106311561, LOC106316094, LOC106324260, LOC106331569, LOC106304961, LOC106340403, LOC106338802, LOC106300497, LOC106305864, LOC106306626, LOC106323131,
LOC106317099, LOC106305136, LOC106343519, LOC106338705, LOC106296202, LOC106337534, LOC106326596, LOC106330737, LOC106337094, LOC106308267, LOC106298169, LOC106295066, LOC106337872, LOC106321495, LOC106338444, LOC106297967, LOC106305310, LOC106294958, LOC106316350, LOC106341323, LOC106315194, LOC106297277, LOC106294481, LOC106314376, LOC106312656,
LOC106310538, LOC106344573, LOC106294744, LOC106297369, LOC106335744, LOC106306993, LOC106310911, LOC106312971, LOC106326254, LOC106331711, LOC106307210, LOC106320141, LOC106299777, LOC106293411, LOC106292525, LOC106292266, LOC106334540, LOC106320248, LOC106320920, LOC106307662, LOC106325515, LOC106292645, LOC106334201, LOC106308041, LOC106323732,
LOC106314636, LOC106326227, LOC106345138, LOC106319953, LOC106293060, LOC106305934, LOC106314814, LOC106320738, LOC106313960, LOC106296634, LOC106342211, LOC106311288, LOC106334445, LOC106295558, LOC106345123, LOC106333809, LOC106337765, LOC106302325, LOC106317735, LOC106328955, LOC106333752, LOC106329291, LOC106324247, LOC106296794, LOC106342738,
LOC106330447, LOC106293871, LOC106309680, LOC106344824, LOC106295464, LOC106323046, LOC106299869, LOC106320189, LOC106340727, LOC106329191, LOC106324959, LOC106341541, LOC106317246, LOC106293833, LOC106312180, TRNAQ-UUG, LOC106338733, LOC106293604, LOC106333779, LOC106322828, LOC106342319, LOC106305012, LOC106339539, LOC106332264, LOC106322689,
LOC106335600, LOC106317394, LOC106344999, LOC106318720, LOC106340962, LOC106323795, LOC106331667, LOC106334460, LOC106337375, LOC106292856, LOC106315352, LOC106320129, LOC106322749, LOC106340960, LOC106343990, LOC106312859, LOC106314207, LOC106329796, LOC106322758, LOC106333224, LOC106305733, LOC106316047, LOC106298406, LOC106325417, LOC106339879,
LOC106302011, LOC106337111, LOC106335473, LOC106329086, LOC106298996, LOC106316199, LOC106301136, LOC106328358, LOC106330676, LOC106312860, LOC106315092, LOC106327932, LOC106299916, LOC106327631, LOC106336588, LOC106340426, LOC106304186, LOC106342715, LOC106325243, LOC106321390, LOC106312790, LOC106301088, LOC106338051, LOC106338240, LOC106303913,
LOC106344728, LOC106341539, LOC106344904, LOC106302871, LOC106295989, LOC106300977, LOC106341491, LOC106300023, LOC106319316, LOC106299367, LOC106337970, LOC106319478, LOC106306215, LOC106295598, LOC106330461, LOC106328734, LOC106342541, LOC106329388, LOC106296324, LOC106296145, LOC106306546, LOC106318085, LOC106293478, LOC106311567, LOC106321206,
LOC106338644, LOC106323790, LOC106332700, LOC106330629, LOC106335044, LOC106337764, LOC106308883, LOC106300278, LOC106298087, LOC106321042, LOC106323174, LOC106310531, LOC106301570, LOC106296560, LOC106318045, LOC106331508, LOC106332415, LOC106336195, LOC106297631, LOC106333435, LOC106322342, LOC106319789, LOC106324785, LOC106336614, LOC106334998,
LOC106327523, LOC106326943, LOC106323569, LOC106320241, LOC106295590, LOC106322694, LOC106302773, LOC106309187, LOC106307218, LOC106323594, LOC106340369, LOC106339544, LOC106336860, LOC106314993, LOC106321248, LOC106306951, LOC106293453, LOC106312667, LOC106324942, LOC106298592, LOC106318313, LOC106315704, LOC106310409, LOC106333261, LOC106337850,
LOC106307121, LOC106303752, LOC106315125, LOC106294833, LOC106333925, LOC106302823, LOC106306175, LOC106344272, LOC106318126, LOC106309495, LOC106343218, LOC106306208, LOC106313891, LOC106320894, LOC106338223, LOC106337897, LOC106318662, LOC106330896, LOC106302369, LOC106314514, LOC106293772, LOC106318320, LOC106315272, LOC106316429, LOC106294297,
LOC106297555, LOC106303510, LOC106322590, LOC106338190, LOC106332846, LOC106293091, LOC106300080, LOC106315180, LOC106316596, LOC106292596, LOC106344654, LOC106315017, LOC106324259, LOC106342691, LOC106293793, LOC106295652, LOC106329853, LOC106319750, LOC106305082, LOC106342434, LOC106309487, LOC106327759, LOC106331214, LOC106344957, LOC106339381,
LOC106309790, LOC106337808, LOC106320203, LOC106317913, LOC106307714, LOC106295790, LOC106329926, LOC106326982, LOC106313562, LOC106315727, LOC106301334, LOC106344568, LOC106323911, LOC106336887, LOC106312413, LOC106301518, LOC106331276, LOC106320264, LOC106342224, LOC106309950, LOC106293184, LOC106335936, LOC106320485, LOC106293923, LOC106293571,
LOC106310361, LOC106302367, LOC106296052, LOC106320393, LOC106294889, LOC106336913, LOC106316702, LOC106324133, LOC106294991, LOC106310994, LOC106323778, LOC106311926, LOC106302587, LOC106322702, LOC106332835, LOC106294352, LOC106315465, LOC106318287, LOC106330703, TRNAP-UGG, LOC106320594, LOC106323244, LOC106320228, LOC106311842, LOC106317903,
LOC106333133, LOC106330249, LOC106307308, LOC106344655, LOC106323682, LOC106312341, LOC106308262, LOC106328882, LOC106344875, LOC106296364, LOC106293104, LOC106304678, LOC106294422, LOC106306084, LOC106295478, LOC106336380, LOC106339337, LOC106338176, LOC106344592, LOC106307665, LOC106341048, LOC106298585, LOC106320786, LOC106299542, LOC106338653,
LOC106339298, LOC106309477, LOC106317918, LOC106307643, LOC106307509, LOC106317656, LOC106330189, LOC106327797, LOC106319515, LOC106342254, LOC106314990, LOC106302456, LOC106299395, LOC106344442, LOC106295230, LOC106294931, LOC106319942, LOC106342679, LOC106302647, LOC106334721, LOC106298163, LOC106300387, LOC106314000, LOC106296541, LOC106317469,
LOC106316452, LOC106292945, LOC106343487, LOC106338117, LOC106342636, LOC106340639, LOC106334189, LOC106309289, LOC106312047, LOC106319801, LOC106308528, LOC106294640, LOC106334309, LOC106336673, LOC106292720, LOC106311403, LOC106343996, LOC106294980, LOC106340264, LOC106304191, LOC106298531, LOC106302840, LOC106315614, LOC106327005, LOC106315668,
LOC106326289, LOC106314715, LOC106317237, LOC106336421, LOC106302961, LOC106311826, LOC106317712, LOC106300319, LOC106327678, LOC106317722, LOC106319889, LOC106308619, LOC106336636, LOC106310069, LOC106314748, LOC106331083, LOC106295172, LOC106326925, LOC106337580, LOC106302761, LOC106304854, LOC106327963, LOC106302914, LOC106333769, LOC106318525,
LOC106299911, LOC106294094, LOC106338834, LOC106299329, LOC106292454, LOC106310955, TRNAN-GUU, LOC106340634, LOC106334229, LOC106302494, LOC106300735, LOC106330310, TRNAR-CCU, LOC106330361, LOC106303932, LOC106306337, LOC106320828, LOC106332646, LOC106302697, LOC106314711, LOC106329801, LOC106310224, LOC106328359, LOC106296493, LOC106324550,
LOC106336393, LOC106294135, LOC106305960, LOC106337901, LOC106292959, LOC106303060, LOC106310003, LOC106316630, LOC106296132, LOC106339284, LOC106313607, LOC106331738, LOC106320423, LOC106333798, LOC106313664, LOC106337895, LOC106311840, LOC106308646, LOC106294440, LOC106293185, LOC106293780, LOC106311723, LOC106314229, LOC106317743, LOC106296276,
LOC106328318, LOC106341559, LOC106321771, LOC106305126, LOC106336842, LOC106342361, LOC106333961, LOC106310307, LOC106317210, LOC106327185, LOC106325584, LOC106325884, LOC106301062, LOC106315744, LOC106297366, LOC106313521, LOC106324315, LOC106334920, LOC106314216, LOC106298146, LOC106334352, LOC106307169, LOC106316683, LOC106335713, LOC106304582,
LOC106319024, LOC106338837, LOC106300117, LOC106306953, LOC106327758, LOC106330565, LOC106314426, LOC106302927, LOC106303609, LOC106300929, LOC106312251, LOC106296559, LOC106308339, LOC106308816, LOC106326816, LOC106330406, LOC106341914, LOC106320508, LOC106324087, LOC106311262, LOC106331547, LOC106318212, LOC106304943, LOC106297980, LOC106337465,
LOC106344608, LOC106344944, LOC106304633, LOC106293522, LOC106314145, LOC106293485, LOC106295539, LOC106296058, LOC106332462, LOC106319030, LOC106308862, LOC106315482, LOC106334147, LOC106307705, LOC106322919, LOC106312931, LOC106330005, LOC106295207, LOC106336303, LOC106339203, LOC106338415, LOC106343642, LOC106315623, LOC106344491, LOC106296399,
LOC106294496, LOC106344817, LOC106330127, LOC106299830, LOC106296710, LOC106314809, LOC106327105, LOC106330007, LOC106307915, LOC106335484, LOC106326722, LOC106296206, LOC106296831, LOC106298814, LOC106343164, LOC106319968, LOC106314034, LOC106321012, LOC106336395, LOC106298074, LOC106343464, LOC106307764, LOC106326743, LOC106312173, LOC106341725,
LOC106344403, LOC106303918, LOC106309224, LOC106294657, LOC106321432, LOC106333437, LOC106304301, LOC106298453, LOC106300863, LOC106302327, LOC106324205, LOC106340658, LOC106315507, LOC106295105, LOC106324245, LOC106341606, LOC106315379, LOC106302529, LOC106314402, LOC106336504, LOC106293775, LOC106323719, LOC106308692, LOC106328566, LOC106341945,
LOC106314108, LOC106345059, LOC106333647, LOC106294550, LOC106310169, LOC106343849, LOC106305068, LOC106310514, LOC106307503, LOC106313385, LOC106309702, LOC106343213, LOC106314414, LOC106330758, LOC106312722, LOC106316978, LOC106326876, LOC106337113, LOC106298282, LOC106293410, LOC106324029, LOC106301356, LOC106314130, LOC106335190, LOC106301568,
LOC106320598, LOC106299957, LOC106304566, LOC106315603, LOC106323429, LOC106313881, LOC106342997, LOC106306702, LOC106331327, LOC106315945, LOC106314076, LOC106297550, LOC106330495, LOC106297864, LOC106308090, LOC106301873, LOC106330958, LOC106309992, LOC106317892, LOC106341056, LOC106292204, LOC106333716, LOC106330718, LOC106335413, LOC106343147,
LOC106295123, LOC106302157, LOC106310939, LOC106311481, LOC106298646, LOC106334090, LOC106338672, LOC106316069, LOC106310571, LOC106343665, LOC106296241, LOC106342488, LOC106339065, LOC106325443, LOC106335155, LOC106316741, LOC106332762, LOC106293711, LOC106314878, LOC106293659, LOC106307463, LOC106339205, LOC106322625, LOC106342170, LOC106324570,
LOC106297001, LOC106340959, LOC106295738, LOC106308722, LOC106335407, LOC106305384, LOC106318250, LOC106328759, LOC106309120, LOC106314986, LOC106317126, LOC106326010, LOC106319899, LOC106308082, LOC106325669, LOC106302538, LOC106343136, LOC106323374, LOC106306181, LOC106317164, LOC106300141, LOC106323432, LOC106293019, LOC106316177, LOC106330937,
LOC106300230, LOC106312465, LOC106335486, TRNAA-UGC, LOC106295980, LOC106336719, LOC106318748, LOC106335047, LOC106321387, LOC106324146, LOC106296850, TRNAS-UGA, LOC106319073, LOC106320488, LOC106339518, LOC106304868, LOC106301991, LOC106332083, LOC106332806, LOC106293414, LOC106332424, LOC106319051, LOC106328031, LOC106301476, LOC106337611,
LOC106310376, LOC106296046, LOC106314043, LOC106298298, LOC106344985, LOC106328308, LOC106335060, LOC106303574, LOC106312110, LOC106318146, LOC106318362, LOC106318097, LOC106333930, LOC106342731, LOC106317224, LOC106344452, LOC106297328, LOC106309459, LOC106334987, LOC106314283, LOC106307865, LOC106313196, LOC106296064, LOC106308822, LOC106309786,
LOC106318714, LOC106294520, LOC106315768, LOC106294726, LOC106339012, LOC106317793, LOC106337471, LOC106316025, LOC106328246, LOC106307571, LOC106306149, LOC106305328, LOC106314484, LOC106339409, LOC106322567, LOC106310086, LOC106308445, LOC106334078, LOC106326244, LOC106308122, LOC106303279, LOC106311473, LOC106306888, LOC106316124, LOC106339061,
LOC106334706, LOC106312835, LOC106316398, LOC106324810, LOC106339231, LOC106307418, LOC106345057, LOC106322429, LOC106313257, LOC106305029, LOC106304517, LOC106333639, LOC106329259, LOC106340063, LOC106331743, LOC106317855, LOC106317468, LOC106314838, LOC106293812, LOC106306101, LOC106304079, ccmFC, LOC106306064, LOC106315813, LOC106307732,
LOC106338979, LOC106312700, LOC106343518, LOC106338261, LOC106331959, LOC106322796, LOC106308123, LOC106294926, LOC106322678, LOC106313700, LOC106325364, LOC106339064, LOC106307026, LOC106297003, LOC106329934, LOC106330924, LOC106305510, LOC106313575, LOC106300908, LOC106297712, LOC106292212, LOC106297771, LOC106336791, LOC106315821, LOC106345008,
LOC106324306, LOC106320247, LOC106319843, LOC106327425, LOC106297276, LOC106324524, LOC106322244, LOC106344325, LOC106343860, LOC106331202, LOC106318181, LOC106324424, LOC106325649, LOC106301538, LOC106341380, LOC106293044, LOC106292258, LOC106330973, LOC106297827, LOC106318099, LOC106320716, LOC106315213, LOC106306013, LOC106300068, LOC106340103,
LOC106318762, LOC106339915, TRNAD-GUC, LOC106344467, LOC106309756, LOC106336224, LOC106320293, LOC106305540, TRNAS-GCU, LOC106303207, LOC106316111, LOC106314618, LOC106292409, LOC106343764, LOC106333586, LOC106323774, LOC106294789, LOC106307016, LOC106295971, LOC106303183, LOC106301659, LOC106311500, LOC106298488, LOC106328600, LOC106294972,
LOC106317366, LOC106329441, LOC106326630, LOC106321264, LOC106293256, LOC106337612, LOC106344642, LOC106321580, LOC106303512, LOC106312655, LOC106327502, LOC106338722, LOC106301987, LOC106318844, LOC106295240, LOC106335284, LOC106292507, LOC106321020, LOC106326329, LOC106342745, LOC106305643, LOC106309488, LOC106331179, LOC106312301, LOC106328069,
LOC106295129, LOC106304190, LOC106298968, LOC106298422, LOC106309431, LOC106319554, LOC106342788, LOC106343104, LOC106320183, LOC106338495, LOC106312200, LOC106344280, LOC106332533, LOC106334761, LOC106293451, LOC106298690, LOC106296494, LOC106292787, LOC106329693, LOC106341960, LOC106319216, LOC106318757, LOC106316929, LOC106327364, LOC106314779,
LOC106335442, LOC106293057, LOC106335569, LOC106314876, LOC106318787, LOC106295924, LOC106310431, LOC106330307, LOC106336928, LOC106318050, LOC106332345, LOC106339881, LOC106299105, LOC106298135, LOC106305391, LOC106308650, LOC106329551, LOC106306673, LOC106344890, LOC106296522, LOC106323813, LOC106324251, LOC106310989, LOC106323628, LOC106297097,
LOC106317375, LOC106327808, LOC106325074, LOC106337839, LOC106314270, LOC106301161, LOC106307950, LOC106296219, LOC106335309, LOC106294423, LOC106330722, LOC106314172, orf116, LOC106333667, LOC106337242, LOC106296775, LOC106305299, LOC106299769, LOC106313426, LOC106315009, LOC106333195, LOC106297705, LOC106299790, LOC106303051, LOC106334443,
LOC106294842, LOC106324050, LOC106292221, LOC106318575, LOC106334024, LOC106307022, LOC106295649, LOC106327497, LOC106304957, LOC106339319, LOC106307591, LOC106314411, LOC106328552, LOC106312702, LOC106306706, LOC106298551, LOC106314547, LOC106292819, LOC106337654, LOC106299452, LOC106336929, LOC106344307, LOC106334198, LOC106324950, LOC106322406,
LOC106320971, LOC106339959, LOC106300580, LOC106299924, TRNAV-CAC, LOC106342605, LOC106294458, LOC106309576, LOC106297903, LOC106312657, LOC106320451, LOC106320726, LOC106297780, LOC106336424, LOC106318280, LOC106314750, LOC106329696, LOC106314691, LOC106319426, LOC106341186, LOC106318475, LOC106294745, LOC106337884, LOC106342407, LOC106320957,
LOC106331093, LOC106294698, LOC106296071, LOC106314970, LOC106303468, LOC106343031, LOC106295634, LOC106305670, LOC106320639, LOC106319598, LOC106337547, LOC106333591, LOC106293843, LOC106300724, LOC106332862, LOC106335979, LOC106338385, LOC106323700, LOC106333017, LOC106318619, LOC106337139, LOC106341993, LOC106342216, LOC106323456, LOC106334295,
LOC106311533, LOC106292369, LOC106310439, LOC106315056, LOC106343248, LOC106331710, LOC106301501, LOC106334600, LOC106308495, LOC106342518, LOC106327524, LOC106340847, LOC106333984, LOC106326842, LOC106295646, LOC106319700, LOC106310327, LOC106314652, LOC106296070, LOC106326355, LOC106312010, LOC106323688, LOC106314765, LOC106320941, LOC106317636,
LOC106303336, LOC106333766, LOC106342546, LOC106322096, LOC106302460, LOC106314502, LOC106315265, LOC106327163, LOC106314074, LOC106329556, LOC106320098, LOC106292929, LOC106323399, LOC106322243, TRNAK-CUU, LOC106317342, LOC106316374, LOC106337096, LOC106308667, LOC106322264, LOC106339117, LOC106323160, LOC106300248, LOC106296435, LOC106319238,
LOC106318678, LOC106342412, LOC106321863, LOC106320623, LOC106317875, LOC106308612, LOC106299270, LOC106304129, LOC106315447, LOC106296170, LOC106304271, LOC106328817, LOC106339517, LOC106307012, LOC106318375, LOC106301067, LOC106305803, LOC106338877, LOC106323937, LOC106296473, LOC106332046, LOC106304258, LOC106331992, LOC106338665, LOC106305159,
LOC106335499, LOC106315287, LOC106335016, LOC106315798, LOC106312693, LOC106337877, LOC106318549, LOC106332033, LOC106296318, LOC106293483, LOC106337298, LOC106296283, LOC106338357, LOC106322785, LOC106320700, LOC106301990, LOC106340544, LOC106308540, LOC106341510, LOC106341615, LOC106299677, LOC106319012, LOC106323232, LOC106318175, LOC106320075,
LOC106317851, LOC106305775, LOC106330477, LOC106316153, LOC106309778, LOC106297653, LOC106298837, LOC106292543, LOC106292201, LOC106309972, LOC106338968, LOC106301638, LOC106330188, LOC106307433, LOC106298118, LOC106329589, LOC106317591, LOC106338851, LOC106311522, LOC106313147, LOC106341219, LOC106334682, LOC106304151, LOC106316432, LOC106310059,
LOC106297908, LOC106305758, LOC106322721, LOC106330203, LOC106344185, LOC106320587, LOC106340249, LOC106325027, LOC106298372, LOC106344935, LOC106292563, TRNAI-AAU, orf164, LOC106324147, LOC106342902, LOC106314256, LOC106332953, LOC106317925, LOC106322534, LOC106302285, LOC106334980, LOC106322935, LOC106331875, LOC106326343, LOC106340298,
LOC106308775, LOC106318376, LOC106319466, LOC106306214, LOC106296881, LOC106337587, LOC106296580, LOC106337054, LOC106334387, LOC106297124, LOC106338086, LOC106334598, LOC106324808, LOC106302453, LOC106314843, LOC106328755, LOC106320560, LOC106302107, LOC106309920, LOC106338217, LOC106341091, LOC106341252, LOC106295081, LOC106336153, LOC106328914,
LOC106312708, LOC106341726, LOC106344673, LOC106311286, LOC106324191, LOC106302527, LOC106295382, LOC106344193, LOC106320621, LOC106338259, LOC106317718, LOC106309614, LOC106333698, LOC106338566, LOC106312201, LOC106298773, LOC106316148, LOC106306213, LOC106335599, LOC106320793, LOC106338370, LOC106301533, TRNAE-CUC, LOC106300436, LOC106323689,
LOC106314671, LOC106293803, LOC106309554, LOC106320057, LOC106323967, LOC106322606, LOC106320667, LOC106336505, LOC106310755, LOC106315748, LOC106318791, LOC106322712, LOC106327818, LOC106324142, LOC106327972, LOC106299651, LOC106338555, LOC106339896, LOC106292340, LOC106339658, LOC106344353, LOC106319346, LOC106300448, LOC106336484, LOC106341954,
LOC106299166, LOC106294515, LOC106344780, LOC106336061, LOC106327554, LOC106334935, LOC106305621, LOC106297298, LOC106297450, LOC106329367, LOC106332921, LOC106307599, LOC106326301, LOC106303058, LOC106315743, LOC106313902, LOC106337456, LOC106314234, LOC106319707, LOC106315809, LOC106337488, LOC106322624, LOC106340078, LOC106323055, LOC106324335,
LOC106341944, LOC106297319, LOC106297111, LOC106308903, LOC106342761, LOC106300453, LOC106323599, LOC106300185, LOC106301160, LOC106294047, LOC106337287, LOC106328927, LOC106332619, LOC106322853, LOC106292912, LOC106335028, LOC106313601, LOC106304946, LOC106320188, LOC106322596, LOC106318914, LOC106326338, LOC106339718, LOC106306576, LOC106323473,
LOC106338695, LOC106307019, LOC106344891, LOC106293122, LOC106324437, LOC106326987, LOC106329270, LOC106325863, LOC106327341, LOC106333649, LOC106335480, LOC106329787, LOC106317895, LOC106342564, LOC106302748, LOC106342604, LOC106303915, LOC106330607, LOC106312579, LOC106328115, LOC106317991, LOC106337252, LOC106335246, LOC106336675, LOC106300804,
LOC106329423, LOC106320063, LOC106327371, LOC106320902, LOC106319303, LOC106300763, LOC106308757, LOC106295234, LOC106325436, LOC106321286, LOC106312809, LOC106326178, LOC106328402, LOC106307671, LOC106317890, LOC106325222, LOC106343510, TRNAK-UUU, LOC106309190, LOC106301311, LOC106312672, LOC106306290, LOC106305626, LOC106322986, LOC106331319,
LOC106324012, LOC106329382, LOC106342409, LOC106338768, LOC106333172, LOC106343162, LOC106332602, LOC106309988, LOC106336777, LOC106306400, LOC106323235, LOC106344019, LOC106329495, LOC106319087, LOC106300405, LOC106300150, LOC106326148, LOC106316161, LOC106308510, LOC106331629, LOC106310555, LOC106295473, LOC106319342, LOC106321172, LOC106293658,
LOC106332898, LOC106344602, LOC106306705, LOC106317405, LOC106344006, LOC106321803, LOC106333610, LOC106301985, LOC106329157, LOC106304814, LOC106318331, LOC106312669, LOC106309593, LOC106326588, LOC106323434, LOC106302835, LOC106293704, LOC106339294, LOC106332250, LOC106306786, LOC106318228, LOC106334132, LOC106331101, LOC106335726, LOC106333951,
LOC106309674, LOC106303240, LOC106319333, LOC106314835, LOC106324582, LOC106338552, LOC106292492, LOC106310071, LOC106331790, LOC106296901, LOC106309814, LOC106292689, LOC106342603, LOC106306044, LOC106342016, LOC106309980, LOC106313742, LOC106333031, LOC106341405, LOC106305779, LOC106318681, LOC106333695, LOC106315420, LOC106332146, LOC106323295,
LOC106315547, LOC106308613, LOC106305998, LOC106316205, LOC106304519, LOC106337150, LOC106311573, LOC106322440, LOC106297754, LOC106294834, LOC106336699, LOC106301629, LOC106329790, LOC106315862, LOC106335470, LOC106313718, LOC106303721, LOC106318617, LOC106308685, LOC106318702, LOC106294615, LOC106318329, LOC106300257, LOC106307076, LOC106342167,
LOC106337315, LOC106305813, LOC106339306, LOC106300749, LOC106319787, LOC106321118, LOC106312460, LOC106327897, LOC106340192, LOC106322027, LOC106315545, LOC106318991, LOC106335824, LOC106311730, LOC106292756, LOC106309394, LOC106320396, LOC106329709, LOC106339394, LOC106295744, LOC106325759, LOC106312928, LOC106338241, LOC106326492, LOC106316838,
LOC106320781, LOC106304708, LOC106293461, LOC106319093, LOC106344225, LOC106306206, LOC106336865, LOC106308031, LOC106319178, LOC106294760, LOC106321148, LOC106314848, LOC106326640, LOC106332776, LOC106309088, LOC106300665, LOC106296691, LOC106317724, LOC106296426, LOC106315302, LOC106342892, LOC106298783, LOC106297013, LOC106318189, LOC106315843,
LOC106313203, LOC106308680, LOC106343858, LOC106299306, LOC106314312, LOC106325137, LOC106330946, LOC106327273, LOC106295907, LOC106296714, LOC106332253, LOC106328580, LOC106298512, LOC106341601, LOC106336292, LOC106329740, LOC106319261, LOC106294986, LOC106312876, LOC106300953, LOC106330803, LOC106330742, LOC106303556, LOC106320527, LOC106292675,
LOC106344068, LOC106336177, LOC106306854, LOC106317008, LOC106297314, LOC106324794, LOC106340764, LOC106292657, LOC106324393, LOC106295501, LOC106325172, LOC106311076, LOC106337492, LOC106300570, LOC106323165, LOC106331549, LOC106318170, LOC106310850, LOC106303371, LOC106319770, LOC106324412, LOC106336192, LOC106297545, LOC106336232, LOC106298677
